D-ribose degradation in Frigidibacter albus

Class: Carbohydrate metabolism. Proteins placed by automatic annotation (unreviewed entries).

Sub-pathway: D-ribose 5-phosphate from beta-D-ribopyranose
Step 2 of 2: ribokinase (EC 2.7.1.15). Genes: rbsK (GS660_10720, A0A6L8VHI7)
  D-ribose + ATP = D-ribose 5-phosphate + ADP + H(+) [RHEA:13697]
